A KEGG organism pathway
Organism: Mycoplasma capricolum subsp. capripneumoniae F38 (Prokaryotes > Bacteria > Mycoplasmatota > Mycoplasma)
Projected from a reference pathway through KEGG orthologs, so not all of it need apply to this organism.

Reaction sequence 1 (genes listed for only part of it):
(1) L-Methionine => S-Adenosyl-L-methionine. Orthophosphate + Diphosphate + S-Adenosyl-L-methionine <=> ATP + L-Methionine + H2O (R00177, EC 2.5.1.6). Catalysed by S-adenosylmethionine synthetase: metK (MCCPF38_00570).
(2) S-Adenosyl-L-methionine => S-Adenosyl-L-homocysteine. S-Adenosyl-L-methionine + DNA cytosine <=> S-Adenosyl-L-homocysteine + 5-Methylcytosine in DNA (R04858, EC 2.1.1.37). Catalysed by DNA (cytosine-5)-methyltransferase 1: haeIIIM (MCCPF38_00263).
(3) S-Adenosyl-L-homocysteine => L-Homocysteine. Reaction R00192. No gene is listed for this step.
(4) L-Serine + L-Homocysteine => L-Cystathionine. Reaction R01290. No gene is listed for this step.

Further reactions:
  5'-Methylthioadenosine => 5-Methylthio-D-ribose. 5'-Methylthioadenosine + H2O <=> Adenine + 5-Methylthio-D-ribose (R01401, EC 3.2.2.9). Catalysed by adenosylhomocysteine nucleosidase: mtnN (MCCPF38_00626).
  L-Cystathionine => L-Homocysteine. L-Cystathionine + H2O <=> L-Homocysteine + Ammonia + Pyruvate (R01286, EC 4.4.1.13). Catalysed by cysteine-S-conjugate beta-lyase: patB (MCCPF38_00856).
  S-Adenosyl-L-homocysteine => S-Ribosyl-L-homocysteine. S-Adenosyl-L-homocysteine + H2O <=> S-Ribosyl-L-homocysteine + Adenine (R00194, EC 3.2.2.9). Catalysed by adenosylhomocysteine nucleosidase: mtnN.
  L-Cysteine <=> Pyruvate. L-Cysteine + H2O <=> Hydrogen sulfide + Pyruvate + Ammonia (R00782, EC 4.4.1.13). Catalysed by cysteine-S-conjugate beta-lyase: patB.
  Mercaptopyruvate => 3-Mercaptolactate. 3-Mercaptolactate + NAD+ <=> Mercaptopyruvate + NADH + H+ (R03104, EC 1.1.1.27). Catalysed by L-lactate dehydrogenase: ldh (MCCPF38_00531).
  L-Cystine => Thiocysteine. L-Cystine + H2O <=> Pyruvate + Ammonia + Thiocysteine (R02408, EC 4.4.1.13). Catalysed by cysteine-S-conjugate beta-lyase: patB.

Name of this pathway: Cysteine and methionine metabolism - Mycoplasma capricolum subsp. capripneumoniae F38
KEGG pathway mcap00270
Class: Metabolism > Amino acid metabolism
